Pathway: Benzoate degradation - Staphylococcus muscae
KEGG pathway smus00362
Organism: Staphylococcus muscae (Prokaryotes > Bacteria > Bacilli > Staphylococcus)
Projected from a reference pathway through KEGG orthologs, so not all of it need apply to this organism.
Only part of this genome's gene assignments is listed here.
Class: Metabolism > Xenobiotics biodegradation and metabolism

Reactions
- Catechol => 2-Hydroxymuconate semialdehyde. Catechol + Oxygen <=> 2-Hydroxymuconate semialdehyde (R00816, EC 1.13.11.2). Catalysed by catechol 2,3-dioxygenase: C7J88_09310.
- 2-Hydroxy-2,4-pentadienoate => 4-Hydroxy-2-oxopentanoate. 2-Hydroxy-2,4-pentadienoate + H2O <=> 4-Hydroxy-2-oxopentanoate (R02601, EC 4.2.1.80). Catalysed by 2-keto-4-pentenoate hydratase: C7J88_07000.
- 2-Hydroxymuconate <=> gamma-Oxalocrotonate (R03966, EC 5.3.2.6). Catalysed by 4-oxalocrotonate tautomerase: C7J88_02990.
- Acetoacetyl-CoA => Acetyl-CoA. 2 Acetyl-CoA <=> CoA + Acetoacetyl-CoA (R00238, EC 2.3.1.9). Catalysed by acetyl-CoA C-acetyltransferase: C7J88_08360.
- 3-Sulfocatechol => 2-Hydroxymuconate. 3-Sulfocatechol + Oxygen + H2O <=> 2-Hydroxymuconate + Sulfite (R07795, EC 1.13.11.2). Catalysed by catechol 2,3-dioxygenase: C7J88_09310.
